Protein modification > phosphorylation > TKL protein kinase superfamily > receptor-like protein kinase (RLCK-XI)
Magnolia biondii, MapMan bin assignment (PLAZA 5.0)

Identifier: 18.4.1.41
Parent bin: Protein modification > phosphorylation > TKL protein kinase superfamily

Genes assigned to this bin (1):
- MBI14_g34254_MAGBIO
